One subsystem of 16bestgem Ectocarpus crouaniorum 2c MALE, a genome-scale metabolic model of Ectocarpus crouaniorum: 6 reactions and 12 genes.

1. IDH (ambiguous)
   D-threo-isocitrate + NADP+ ⇌ 2-oxoglutarate + CO2 + NADPH  (cytosol)
   Genes: E_crouaniorum_2c_M_contig5_14032_1

2. L-glutamate:ferredoxin oxidoreductase (transaminating)
   2-oxoglutarate + L-glutamine + 2 a reduced ferredoxin [iron-sulfur] cluster + 2 H+ → 2 L-glutamate + 2 an oxidized ferredoxin [iron-sulfur] cluster  (cytosol)
   Genes: (E_crouaniorum_2c_M_contig2_5534_1) or (E_crouaniorum_2c_M_contig53_14745_1) or (E_crouaniorum_2c_M_contig48_13476_1) or (E_crouaniorum_2c_M_contig23_7040_1)

3. Beta-ketoglutaric-isocitric carboxylase
   D-threo-isocitrate + NAD+ → 2-oxoglutarate + CO2 + NADH  (cytosol)
   Genes: (E_crouaniorum_2c_M_contig29_8595_1) or (E_crouaniorum_2c_M_contig2_5341_1)

4. ATP:pyruvate,orthophosphate phosphotransferase
   pyruvate + phosphate + ATP ⇌ H+ + phosphoenolpyruvate + AMP + diphosphate  (cytosol)
   Genes: E_crouaniorum_2c_M_contig47_13363_1

5. PEP carboxylase
   phosphoenolpyruvate + hydrogencarbonate → phosphate + oxaloacetate  (cytosol)
   Genes: (E_crouaniorum_2c_M_contig4_12181_1) or (E_crouaniorum_2c_M_contig28_8403_1)

6. Citrate oxaloacetate-lyase ((pro-3S)-CH2COO- -> acetyl-CoA)
   acetyl-CoA + H2O + oxaloacetate → citrate + CoA + H+  (cytosol)
   Genes: (E_crouaniorum_2c_M_contig28_8356_1) or (E_crouaniorum_2c_M_contig23_7004_1)

Subsystem: L-glutamine biosynthesis III